Methionine biosynthesis in Candidatus Bathyarchaeota archaeon

Genome GCA_020344435.1 (Other_Archaea); 2 of 10 orthologous groups present.

- MetE, Methionine synthase II (cobalamin-independent) (COG0620; EC 2.1.1.14): JSW53_00525 (UCC33527.1, 366 aa)
  5-methyltetrahydropteroyltri-L-glutamate + L-homocysteine = tetrahydropteroyltri-L-glutamate + L-methionine
- MetK2, Archaeal S-adenosylmethionine synthetase (COG1812; EC 2.5.1.6): JSW53_02420 (UCC34063.1, 402 aa)
  L-methionine + ATP + H2O = S-adenosyl-L-methionine + phosphate + diphosphate
Not found in this genome: ThrA (COG0460), MetA (COG1897), MetC (COG0626), MET2 (COG2021), MET17 (COG2873), MetH1 (COG0646), MetH2 (COG1410), MetK (COG0192)
